Pentose and glucuronate interconversions in Vibrio shilonii AK1
Subsystem of AGORA2 Vibrio shilonii AK1, a genome-scale metabolic model of Vibrio shilonii AK1, version 2.01. It holds 8 reactions and 10 genes.

1. arabinose-5-phosphate isomerase (A5PISO), EC 5.3.1.13
   D-ribulose 5-phosphate(2-) <=> D-Arabinose 5-phosphate  (cytosol)
   Genes: Vibrio_shilonii_AK1__.RAST.CDS.4150 or Vibrio_shilonii_AK1__.RAST.CDS.1970

2. glucuronate isomerase (D-glucuronate) (GUI1), EC 5.3.1.12
   D-glucuronate <=> D-Fructuronate  (cytosol)
   Genes: Vibrio_shilonii_AK1__.RAST.CDS.4031

3. Mannonate oxidoreductase (MANAO), EC 1.1.1.57
   D-Mannonate + NAD+ <=> D-Fructuronate + H+ + NADH  (cytosol)
   Genes: Vibrio_shilonii_AK1__.RAST.CDS.4032

4. glucuronate isomerase (D-galacturonate) (GUI2), EC 5.3.1.12
   D-Galacturonate <=> D-Tagaturonate  (cytosol)
   Genes: Vibrio_shilonii_AK1__.RAST.CDS.4031

5. D-mannonate hydrolyase (MNNH), EC 4.2.1.8
   D-Mannonate => 2-Dehydro-3-deoxy-D-gluconate + H2O  (cytosol)
   Genes: Vibrio_shilonii_AK1__.RAST.CDS.4039

6. 2-dehydro-3-deoxygluconokinase (DDGLK), EC 2.7.1.178, 2.7.1.45
   2-Dehydro-3-deoxy-D-gluconate + ATP => 2-Dehydro-3-deoxy-D-gluconate 6-phosphate + ADP + H+  (cytosol)
   Genes: Vibrio_shilonii_AK1__.RAST.CDS.4030 or Vibrio_shilonii_AK1__.RAST.CDS.4752 or Vibrio_shilonii_AK1__.RAST.CDS.5107

7. L-ribulose-phosphate 4-epimerase (RBP4E), EC 5.1.3.4
   L-Ribulose 5-phosphate <=> D-xylulose 5-phosphate(2-)  (cytosol)
   Genes: Vibrio_shilonii_AK1__.RAST.CDS.4622

8. Rhamnulokinase (RMK2), EC 2.7.1.5
   ATP + L-xylulose <=> ADP + H+ + L-Xylulose 1-phosphate  (cytosol)
   Genes: Vibrio_shilonii_AK1__.RAST.CDS.3247